L-alanine degradation via dehydrogenase pathway in Fibrisoma montanum

Class: Amino-acid degradation. Proteins placed by automatic annotation (unreviewed entries).

Sub-pathway: NH(3) and pyruvate from L-alanine
Step 1 of 1: alanine dehydrogenase (EC 1.4.1.1). Genes: ald (DYU11_27905, A0A418LYR2)
  L-alanine + NAD(+) + H2O = pyruvate + NH4(+) + NADH + H(+) [RHEA:18405]
